Reactions with no subsystem in Tetrapisispora phaffii (part 3 of 19)
Subsystem of ecModel_batch_curated (Yeast-Species-GEMs, ec_Tetrapisispora_phaffii_GEM), a genome-scale metabolic model of Tetrapisispora phaffii. It holds 3457 reactions and 612 genes.

- UMP [endoplasmic reticulum] → UMP [cytoplasm]. UMP transport (reversible), no gene assigned. NOTES: added after Gapfilling (PR #185); MNXR105127
- UMP [cytoplasm] → UMP [extracellular]. UMP transport (reversible), no gene assigned. NOTES: added after the Biolog update (PR #149); rhea:27926;UMP_P Source
- UMP [extracellular] → UMP [cytoplasm]. UMP transport, no gene assigned. NOTES: added after the Biolog update (PR #149); rhea:27926;UMP_P Source
- dolichyl phosphate + UDP-D-glucose → UDP + Dolichyl beta-D-glucosyl phosphate in the endoplasmic reticulum. UDPglucose:dolichyl-phosphate beta-D-glucosyltransferase (EC 2.4.1.117), encoded by G8BTY0_TETPH. NOTES: added after new annotation (PR #142)
- UDP + Dolichyl beta-D-glucosyl phosphate → dolichyl phosphate + UDP-D-glucose in the endoplasmic reticulum. UDPglucose:dolichyl-phosphate beta-D-glucosyltransferase (reversible) (EC 2.4.1.117), encoded by G8BTY0_TETPH. NOTES: added after new annotation (PR #142)
- dolichyl phosphate [endoplasmic reticulum] → dolichyl phosphate [cytoplasm]. dolichol phosphate transport (reversible), no gene assigned.
- dolichyl phosphate [cytoplasm] → dolichyl phosphate [endoplasmic reticulum]. dolichol phosphate transport, no gene assigned.
- dolichyl phosphate + phosphate → H2O + Dolichyl diphosphate in the endoplasmic reticulum. Dolichyl-diphosphate phosphohydrolase (reversible) (EC 3.6.1.43), encoded by G8BZC8_TETPH. NOTES: added after new annotation (PR #142)
- H2O + Dolichyl diphosphate → dolichyl phosphate + phosphate in the endoplasmic reticulum. Dolichyl-diphosphate phosphohydrolase (EC 3.6.1.43), encoded by G8BZC8_TETPH. NOTES: added after new annotation (PR #142)
- dolichyl phosphate [endoplasmic reticulum] + H+ [endoplasmic reticulum] + G00008 [endoplasmic reticulum] + 5.848e-07 prot_G8BNV4 [cytoplasm] → Dolichyl beta-D-glucosyl phosphate [endoplasmic reticulum] + G10599 [endoplasmic reticulum]. dolichyl beta-D-glucosyl phosphate:D-Glc-alpha-(1->3)-D-Glc-alpha-(1->3)-D-Man-alpha-(1->2)-D-Man-alpha-(1->2)-D-Man-alpha-(1->3)-[D-Man-alpha-(1->2)-D-Man-alpha-(1->3)-[D-Man-alpha-(1->2)-D-Man-alpha-(1->6)]-D-Man-alpha-(1->6)]-D-Man-beta-(1->4)-D-GlcNAc-beta-(1->4)-D-GlcNAc-diphosphodolichol alpha-1,2-glucosyltransferase (reversible) (No1), encoded by G8BNV4_TETPH.
- Dolichyl beta-D-glucosyl phosphate [endoplasmic reticulum] + G10599 [endoplasmic reticulum] + 5.848e-07 prot_G8BNV4 [cytoplasm] → dolichyl phosphate [endoplasmic reticulum] + H+ [endoplasmic reticulum] + G00008 [endoplasmic reticulum]. dolichyl beta-D-glucosyl phosphate:D-Glc-alpha-(1->3)-D-Glc-alpha-(1->3)-D-Man-alpha-(1->2)-D-Man-alpha-(1->2)-D-Man-alpha-(1->3)-[D-Man-alpha-(1->2)-D-Man-alpha-(1->3)-[D-Man-alpha-(1->2)-D-Man-alpha-(1->6)]-D-Man-alpha-(1->6)]-D-Man-beta-(1->4)-D-GlcNAc-beta-(1->4)-D-GlcNAc-diphosphodolichol alpha-1,2-glucosyltransferase (No1), encoded by G8BNV4_TETPH.
- dolichyl phosphate [endoplasmic reticulum] + H+ [endoplasmic reticulum] + G10596 [endoplasmic reticulum] + 5.848e-07 prot_G8C2E9 [cytoplasm] → dolichyl D-mannosyl phosphate [endoplasmic reticulum] + G10595 [endoplasmic reticulum]. Alpha-1,2-mannosyltransferase ALG9 (EC 2.4.1.259) (EC 2.4.1.261) (Asparagine-linked glycosylation protein 9) (Dol-P-Man:Man(6)GlcNAc(2)-PP-Dol alpha-1,2-mannosyltransferase) (Dol-P-Man:Man(8)GlcNAc(2)-PP-Dol alpha-1,2-mannosyltransferase) (reversible) (No1), encoded by G8C2E9_TETPH.
- dolichyl D-mannosyl phosphate [endoplasmic reticulum] + G10595 [endoplasmic reticulum] + 5.848e-07 prot_G8C2E9 [cytoplasm] → dolichyl phosphate [endoplasmic reticulum] + H+ [endoplasmic reticulum] + G10596 [endoplasmic reticulum]. Alpha-1,2-mannosyltransferase ALG9 (EC 2.4.1.259) (EC 2.4.1.261) (Asparagine-linked glycosylation protein 9) (Dol-P-Man:Man(6)GlcNAc(2)-PP-Dol alpha-1,2-mannosyltransferase) (Dol-P-Man:Man(8)GlcNAc(2)-PP-Dol alpha-1,2-mannosyltransferase) (No1), encoded by G8C2E9_TETPH.
- dolichyl phosphate [endoplasmic reticulum] + G00007 [endoplasmic reticulum] + 5.848e-07 prot_G8C2E9 [cytoplasm] → dolichyl D-mannosyl phosphate [endoplasmic reticulum] + G10597 [endoplasmic reticulum]. Alpha-1,2-mannosyltransferase ALG9 (EC 2.4.1.259) (EC 2.4.1.261) (Asparagine-linked glycosylation protein 9) (Dol-P-Man:Man(6)GlcNAc(2)-PP-Dol alpha-1,2-mannosyltransferase) (Dol-P-Man:Man(8)GlcNAc(2)-PP-Dol alpha-1,2-mannosyltransferase) (reversible) (No1), encoded by G8C2E9_TETPH.
- dolichyl D-mannosyl phosphate [endoplasmic reticulum] + G10597 [endoplasmic reticulum] + 5.848e-07 prot_G8C2E9 [cytoplasm] → dolichyl phosphate [endoplasmic reticulum] + G00007 [endoplasmic reticulum]. Alpha-1,2-mannosyltransferase ALG9 (EC 2.4.1.259) (EC 2.4.1.261) (Asparagine-linked glycosylation protein 9) (Dol-P-Man:Man(6)GlcNAc(2)-PP-Dol alpha-1,2-mannosyltransferase) (Dol-P-Man:Man(8)GlcNAc(2)-PP-Dol alpha-1,2-mannosyltransferase) (No1), encoded by G8C2E9_TETPH.
- dolichyl phosphate [endoplasmic reticulum] + G10597 [endoplasmic reticulum] + 5.848e-07 prot_G8C0P2 [cytoplasm] → dolichyl D-mannosyl phosphate [endoplasmic reticulum] + G10596 [endoplasmic reticulum]. Dol-P-Man:Man(7)GlcNAc(2)-PP-Dol alpha-1,6-mannosyltransferase (EC 2.4.1.260) (Asparagine-linked glycosylation protein 12) (Dolichyl-P-Man:Man(7)GlcNAc(2)-PP-dolichyl-alpha-1,6-mannosyltransferase) (Extracellular mutant protein 39) (Mannosyltransferase ALG12) (reversible) (No1), encoded by G8C0P2_TETPH.
- dolichyl D-mannosyl phosphate [endoplasmic reticulum] + G10596 [endoplasmic reticulum] + 5.848e-07 prot_G8C0P2 [cytoplasm] → dolichyl phosphate [endoplasmic reticulum] + G10597 [endoplasmic reticulum]. Dol-P-Man:Man(7)GlcNAc(2)-PP-Dol alpha-1,6-mannosyltransferase (EC 2.4.1.260) (Asparagine-linked glycosylation protein 12) (Dolichyl-P-Man:Man(7)GlcNAc(2)-PP-dolichyl-alpha-1,6-mannosyltransferase) (Extracellular mutant protein 39) (Mannosyltransferase ALG12) (No1), encoded by G8C0P2_TETPH.
- dolichyl phosphate [endoplasmic reticulum] + H+ [endoplasmic reticulum] + G10598 [endoplasmic reticulum] + 5.848e-07 prot_G8BYB6 [cytoplasm] → Dolichyl beta-D-glucosyl phosphate [endoplasmic reticulum] + G00007 [endoplasmic reticulum]. dolichyl beta-D-glucosyl phosphate:D-Man-alpha-(1->2)-D-Man-alpha-(1->2)-D-Man-alpha-(1->3)-[D-Man-alpha-(1->2)-D-Man-alpha-(1->3)-[D-Man-alpha-(1->2)-D-Man-alpha-(1->6)]-D-Man-alpha-(1->6)]-D-Man-beta-(1->4)-D-GlcNAc-beta-(1->4)-D-GlcNAc-diphosphodolichol alpha-1,3-glucosyltransferase (reversible) (No1), encoded by G8BYB6_TETPH.
- Dolichyl beta-D-glucosyl phosphate [endoplasmic reticulum] + G00007 [endoplasmic reticulum] + 5.848e-07 prot_G8BYB6 [cytoplasm] → dolichyl phosphate [endoplasmic reticulum] + H+ [endoplasmic reticulum] + G10598 [endoplasmic reticulum]. dolichyl beta-D-glucosyl phosphate:D-Man-alpha-(1->2)-D-Man-alpha-(1->2)-D-Man-alpha-(1->3)-[D-Man-alpha-(1->2)-D-Man-alpha-(1->3)-[D-Man-alpha-(1->2)-D-Man-alpha-(1->6)]-D-Man-alpha-(1->6)]-D-Man-beta-(1->4)-D-GlcNAc-beta-(1->4)-D-GlcNAc-diphosphodolichol alpha-1,3-glucosyltransferase (No1), encoded by G8BYB6_TETPH.
- dolichyl phosphate [endoplasmic reticulum] + H+ [endoplasmic reticulum] + G10599 [endoplasmic reticulum] + 5.848e-07 prot_G8BYL8 [cytoplasm] → Dolichyl beta-D-glucosyl phosphate [endoplasmic reticulum] + G10598 [endoplasmic reticulum]. dolichyl beta-D-glucosyl phosphate:D-Glc-alpha-(1->3)-D-Man-alpha-(1->2)-D-Man-alpha-(1->2)-D-Man-alpha-(1->3)-[D-Man-alpha-(1->2)-D-Man-alpha-(1->3)-[D-Man-alpha-(1->2)-D-Man-alpha-(1->6)]-D-Man-alpha-(1->6)]-D-Man-beta-(1->4)-D-GlcNAc-beta-(1->4)-D-GlcNAc-diphosphodolichol alpha-1,3-glucosyltransferase (reversible) (No1), encoded by G8BYL8_TETPH.
- Dolichyl beta-D-glucosyl phosphate [endoplasmic reticulum] + G10598 [endoplasmic reticulum] + 5.848e-07 prot_G8BYL8 [cytoplasm] → dolichyl phosphate [endoplasmic reticulum] + H+ [endoplasmic reticulum] + G10599 [endoplasmic reticulum]. dolichyl beta-D-glucosyl phosphate:D-Glc-alpha-(1->3)-D-Man-alpha-(1->2)-D-Man-alpha-(1->2)-D-Man-alpha-(1->3)-[D-Man-alpha-(1->2)-D-Man-alpha-(1->3)-[D-Man-alpha-(1->2)-D-Man-alpha-(1->6)]-D-Man-alpha-(1->6)]-D-Man-beta-(1->4)-D-GlcNAc-beta-(1->4)-D-GlcNAc-diphosphodolichol alpha-1,3-glucosyltransferase (No1), encoded by G8BYL8_TETPH.
- dolichyl phosphate [endoplasmic reticulum] + H+ [endoplasmic reticulum] + G00140 [endoplasmic reticulum] + 5.848e-07 prot_G8BTL1 [cytoplasm] → dolichyl D-mannosyl phosphate [endoplasmic reticulum] + G00149 [endoplasmic reticulum]. GPI mannosyltransferase 4 (EC 2.4.1.-) (GPI mannosyltransferase IV) (GPI-MT-IV) (reversible) (No1), encoded by G8BTL1_TETPH.
- dolichyl D-mannosyl phosphate [endoplasmic reticulum] + G00149 [endoplasmic reticulum] + 5.848e-07 prot_G8BTL1 [cytoplasm] → dolichyl phosphate [endoplasmic reticulum] + H+ [endoplasmic reticulum] + G00140 [endoplasmic reticulum]. GPI mannosyltransferase 4 (EC 2.4.1.-) (GPI mannosyltransferase IV) (GPI-MT-IV) (No1), encoded by G8BTL1_TETPH.
- Protein asparagine + G00008 → H+ + Dolichyl diphosphate + G00009 in the endoplasmic reticulum. Dolichyl-diphosphooligosaccharide--protein glycosyltransferase subunit STT3 (Oligosaccharyl transferase subunit STT3) (EC 2.4.99.18), encoded by G8BZH1_TETPH. NOTES: added after new annotation (PR #142)
- H+ + Dolichyl diphosphate + G00009 → Protein asparagine + G00008 in the endoplasmic reticulum. Dolichyl-diphosphooligosaccharide--protein glycosyltransferase subunit STT3 (Oligosaccharyl transferase subunit STT3) (EC 2.4.99.18) (reversible), encoded by G8BZH1_TETPH. NOTES: added after new annotation (PR #142)
- H2O + G00009 → G00171 + D-glucose in the endoplasmic reticulum. Mannosyl-oligosaccharide glucosidase (EC 3.2.1.106) (Processing A-glucosidase I) (Glucosidase I), encoded by G8BZH7_TETPH. NOTES: added after new annotation (PR #142)
- H2O + G00171 → D-glucose + G00010 in the endoplasmic reticulum. Glucosidase 2 subunit alpha (EC 3.2.1.84) (Alpha-glucosidase II subunit alpha) (Glucosidase II subunit alpha) (Reversal of TOR2 lethality protein 2), encoded by G8BPK4_TETPH. NOTES: added after new annotation (PR #142)
- D-glucose + G00010 → H2O + G00171 in the endoplasmic reticulum. Glucosidase 2 subunit alpha (EC 3.2.1.84) (Alpha-glucosidase II subunit alpha) (Glucosidase II subunit alpha) (Reversal of TOR2 lethality protein 2) (reversible), encoded by G8BPK4_TETPH. NOTES: added after new annotation (PR #142)
- G00171 + D-glucose → H2O + G00009 in the endoplasmic reticulum. Mannosyl-oligosaccharide glucosidase (EC 3.2.1.106) (Processing A-glucosidase I) (Glucosidase I) (reversible), encoded by G8BZH7_TETPH. NOTES: added after new annotation (PR #142)
- D-glucose + G00011 → H2O + G00010 in the endoplasmic reticulum. Glucosidase 2 subunit alpha (EC 3.2.1.84) (Alpha-glucosidase II subunit alpha) (Glucosidase II subunit alpha) (Reversal of TOR2 lethality protein 2) (reversible), encoded by G8BPK4_TETPH. NOTES: added after new annotation (PR #142)
- H2O + G00010 → D-glucose + G00011 in the endoplasmic reticulum. Glucosidase 2 subunit alpha (EC 3.2.1.84) (Alpha-glucosidase II subunit alpha) (Glucosidase II subunit alpha) (Reversal of TOR2 lethality protein 2), encoded by G8BPK4_TETPH. NOTES: added after new annotation (PR #142)
- 4 H2O + G00011 → pmet_r_4271 in the endoplasmic reticulum. Endoplasmic reticulum mannosyl-oligosaccharide 1,2-alpha-mannosidase (EC 3.2.1.113) (ER alpha-1,2-mannosidase) (Man(9)-alpha-mannosidase) (arm), encoded by G8BZR0_TETPH or G8BS64_TETPH.
- pmet_r_4271 [endoplasmic reticulum] + 1.0288e-10 prot_G8BZR0 [cytoplasm] → G00012 [endoplasmic reticulum] + 4 D-mannose [endoplasmic reticulum]. Endoplasmic reticulum mannosyl-oligosaccharide 1,2-alpha-mannosidase (EC 3.2.1.113) (ER alpha-1,2-mannosidase) (Man(9)-alpha-mannosidase) (No1), encoded by G8BZR0_TETPH.
- G00012 + 4 D-mannose → pmet_r_4271_REV in the endoplasmic reticulum. Endoplasmic reticulum mannosyl-oligosaccharide 1,2-alpha-mannosidase (EC 3.2.1.113) (ER alpha-1,2-mannosidase) (Man(9)-alpha-mannosidase) (reversible) (arm), encoded by G8BZR0_TETPH or G8BS64_TETPH.
- 1.0288e-10 prot_G8BZR0 [cytoplasm] + pmet_r_4271_REV [endoplasmic reticulum] → 4 H2O [endoplasmic reticulum] + G00011 [endoplasmic reticulum]. Endoplasmic reticulum mannosyl-oligosaccharide 1,2-alpha-mannosidase (EC 3.2.1.113) (ER alpha-1,2-mannosidase) (Man(9)-alpha-mannosidase) (reversible) (No1), encoded by G8BZR0_TETPH.
- H2O + G00011 → pmet_r_4272 in the endoplasmic reticulum. alpha 1,2-mannosyloligosaccharide alpha-D-mannohydrolase (arm), encoded by G8BZR0_TETPH or G8BS64_TETPH.
- 1.0288e-10 prot_G8BZR0 [cytoplasm] + pmet_r_4272 [endoplasmic reticulum] → G10694 [endoplasmic reticulum] + D-mannose [endoplasmic reticulum]. alpha 1,2-mannosyloligosaccharide alpha-D-mannohydrolase (No1), encoded by G8BZR0_TETPH.
- GDP-alpha-D-mannose + G10694 → H+ + GDP + G01813 in the endoplasmic reticulum. Initiation-specific alpha-1,6-mannosyltransferase (EC 2.4.1.232) (Outer chain elongation protein 1), encoded by G8BZI5_TETPH or G8BUV5_TETPH. NOTES: added after new annotation (PR #142)
- H+ + GDP + G01813 → GDP-alpha-D-mannose + G10694 in the endoplasmic reticulum. Initiation-specific alpha-1,6-mannosyltransferase (EC 2.4.1.232) (Outer chain elongation protein 1) (reversible), encoded by G8BZI5_TETPH or G8BUV5_TETPH. NOTES: added after new annotation (PR #142)
- GDP-alpha-D-mannose + G00003 → H+ + GDP + G00004 in the endoplasmic reticulum. Alpha-1,3/1,6-mannosyltransferase ALG2 (EC 2.4.1.132) (EC 2.4.1.257) (Asparagine-linked glycosylation protein 2) (GDP-Man:Man(1)GlcNAc(2)-PP-Dol alpha-1,3-mannosyltransferase) (GDP-Man:Man(1)GlcNAc(2)-PP-dolichol mannosyltransferase) (GDP-Man:Man(2)GlcNAc(2)-PP-Dol alpha-1,6-mannosyltransferase), encoded by G8BYW9_TETPH. NOTES: added after new annotation (PR #142)
- GDP-alpha-D-mannose + G00004 → H+ + GDP + G00005 in the endoplasmic reticulum. GDP-D-mannose:D-Man-alpha-(1->3)-D-Man-beta-(1->4)-D-GlcNAc-beta-(1->4)-D-GlcNAc-diphosphodolichol alpha-6-mannosyltransferase (EC 2.4.1.132, 2.4.1.257), encoded by G8BYW9_TETPH. NOTES: added after new annotation (PR #142)
- 2 GDP-alpha-D-mannose + G00005 → 2 H+ + 2 GDP + G10526 in the endoplasmic reticulum. GDP-mannose:glycolipid 1,2-alpha-D-mannosyltransferase (EC 2.4.1.131), encoded by G8BSI3_TETPH. NOTES: added after new annotation (PR #142)
- 2 GDP-alpha-D-mannose + G10526 → 2 H+ + 2 GDP + G00006 in the endoplasmic reticulum. GDP-mannose:glycolipid 1,2-alpha-D-mannosyltransferase (EC 2.4.1.131), encoded by G8BSI3_TETPH. NOTES: added after new annotation (PR #142)
- 2 H+ + 2 GDP + G00006 → 2 GDP-alpha-D-mannose + G10526 in the endoplasmic reticulum. GDP-mannose:glycolipid 1,2-alpha-D-mannosyltransferase (reversible) (EC 2.4.1.131), encoded by G8BSI3_TETPH. NOTES: added after new annotation (PR #142)
- 2 H+ + 2 GDP + G10526 → 2 GDP-alpha-D-mannose + G00005 in the endoplasmic reticulum. GDP-mannose:glycolipid 1,2-alpha-D-mannosyltransferase (reversible) (EC 2.4.1.131), encoded by G8BSI3_TETPH. NOTES: added after new annotation (PR #142)
- H+ + GDP + G00005 → GDP-alpha-D-mannose + G00004 in the endoplasmic reticulum. GDP-D-mannose:D-Man-alpha-(1->3)-D-Man-beta-(1->4)-D-GlcNAc-beta-(1->4)-D-GlcNAc-diphosphodolichol alpha-6-mannosyltransferase (reversible) (EC 2.4.1.132, 2.4.1.257), encoded by G8BYW9_TETPH. NOTES: added after new annotation (PR #142)
- H+ + GDP + G00004 → GDP-alpha-D-mannose + G00003 in the endoplasmic reticulum. Alpha-1,3/1,6-mannosyltransferase ALG2 (EC 2.4.1.132) (EC 2.4.1.257) (Asparagine-linked glycosylation protein 2) (GDP-Man:Man(1)GlcNAc(2)-PP-Dol alpha-1,3-mannosyltransferase) (GDP-Man:Man(1)GlcNAc(2)-PP-dolichol mannosyltransferase) (GDP-Man:Man(2)GlcNAc(2)-PP-Dol alpha-1,6-mannosyltransferase) (reversible), encoded by G8BYW9_TETPH. NOTES: added after new annotation (PR #142)
- G10694 + D-mannose → pmet_r_4272_REV in the endoplasmic reticulum. alpha 1,2-mannosyloligosaccharide alpha-D-mannohydrolase (reversible) (arm), encoded by G8BZR0_TETPH or G8BS64_TETPH.
- 1.0288e-10 prot_G8BZR0 [cytoplasm] + pmet_r_4272_REV [endoplasmic reticulum] → H2O [endoplasmic reticulum] + G00011 [endoplasmic reticulum]. alpha 1,2-mannosyloligosaccharide alpha-D-mannohydrolase (reversible) (No1), encoded by G8BZR0_TETPH.
- 1.0288e-10 prot_G8BS64 [cytoplasm] + pmet_r_4272_REV [endoplasmic reticulum] → H2O [endoplasmic reticulum] + G00011 [endoplasmic reticulum]. alpha 1,2-mannosyloligosaccharide alpha-D-mannohydrolase (reversible) (No2), encoded by G8BS64_TETPH.
- 1.0288e-10 prot_G8BS64 [cytoplasm] + pmet_r_4272 [endoplasmic reticulum] → G10694 [endoplasmic reticulum] + D-mannose [endoplasmic reticulum]. alpha 1,2-mannosyloligosaccharide alpha-D-mannohydrolase (No2), encoded by G8BS64_TETPH.
- 1.0288e-10 prot_G8BS64 [cytoplasm] + pmet_r_4271_REV [endoplasmic reticulum] → 4 H2O [endoplasmic reticulum] + G00011 [endoplasmic reticulum]. Endoplasmic reticulum mannosyl-oligosaccharide 1,2-alpha-mannosidase (EC 3.2.1.113) (ER alpha-1,2-mannosidase) (Man(9)-alpha-mannosidase) (reversible) (No2), encoded by G8BS64_TETPH.
- pmet_r_4271 [endoplasmic reticulum] + 1.0288e-10 prot_G8BS64 [cytoplasm] → G00012 [endoplasmic reticulum] + 4 D-mannose [endoplasmic reticulum]. Endoplasmic reticulum mannosyl-oligosaccharide 1,2-alpha-mannosidase (EC 3.2.1.113) (ER alpha-1,2-mannosidase) (Man(9)-alpha-mannosidase) (No2), encoded by G8BS64_TETPH.
- UDP-D-glucose [endoplasmic reticulum] → UDP-D-glucose [cytoplasm]. UDP-D-glucose transport (reversible), no gene assigned. NOTES: added after Gapfilling (PR #185); MNXR105071
- UDP-D-glucose [cytoplasm] → (1->6)-beta-D-glucan [cell envelope] + H+ [cytoplasm] + UDP [cytoplasm]. 1,6-beta-glucan synthase, encoded by G8BSZ9_TETPH or G8BP22_TETPH.
- 0.748515 (1->3)-beta-D-glucan [cell envelope] + 0.250092 (1->6)-beta-D-glucan [cell envelope] + 0.361415 glycogen [cytoplasm] + 0.71094 mannan [cytoplasm] + 0.138276 trehalose [cytoplasm] → carbohydrate [cytoplasm]. carbohydrate pseudoreaction, no gene assigned.
- UDP-D-glucose [cytoplasm] → UDP-D-glucose [endoplasmic reticulum]. UDP-D-glucose transport, no gene assigned. NOTES: added after Gapfilling (PR #185); MNXR105071
- UDP-N-acetyl-alpha-D-glucosamine [endoplasmic reticulum] + 1-phosphatidyl-1D-myo-inositol [endoplasmic reticulum] + 5.848e-07 prot_G8BMT3 [cytoplasm] + 5.848e-07 prot_G8BNU2 [cytoplasm] + 5.848e-07 prot_G8BRW1 [cytoplasm] + 5.848e-07 prot_G8BSG2 [cytoplasm] + 5.848e-07 prot_G8BSR4 [cytoplasm] + 5.848e-07 prot_G8BXR3 [cytoplasm] → H+ [endoplasmic reticulum] + UDP [endoplasmic reticulum] + G00143 [endoplasmic reticulum]. Phosphatidylinositol N-acetylglucosaminyltransferase subunit GPI19 (GPI-GlcNAc transferase complex subunit GPI19) (GPI-GnT subunit GPI19) (EC 2.4.1.198) (No1), encoded by G8BSR4_TETPH and G8BNU2_TETPH and G8BRW1_TETPH and G8BXR3_TETPH and G8BSG2_TETPH and G8BMT3_TETPH.
- H+ [endoplasmic reticulum] + UDP [endoplasmic reticulum] + G00143 [endoplasmic reticulum] + 0.00018519 prot_G8BMT3 [cytoplasm] + 0.00018519 prot_G8BNU2 [cytoplasm] + 0.00018519 prot_G8BRW1 [cytoplasm] + 0.00018519 prot_G8BSG2 [cytoplasm] + 0.00018519 prot_G8BSR4 [cytoplasm] + 0.00018519 prot_G8BXR3 [cytoplasm] → UDP-N-acetyl-alpha-D-glucosamine [endoplasmic reticulum] + 1-phosphatidyl-1D-myo-inositol [endoplasmic reticulum]. Phosphatidylinositol N-acetylglucosaminyltransferase subunit GPI19 (GPI-GlcNAc transferase complex subunit GPI19) (GPI-GnT subunit GPI19) (EC 2.4.1.198) (reversible) (No1), encoded by G8BSR4_TETPH and G8BNU2_TETPH and G8BRW1_TETPH and G8BXR3_TETPH and G8BSG2_TETPH and G8BMT3_TETPH.
- GDP + H2O → GMP + H+ + phosphate in the Golgi. nucleoside-diphosphatase (GDP), Golgi (EC 3.6.1.42), encoded by G8C1I9_TETPH or G8BUN1_TETPH.
- GDP-alpha-D-mannose [cytoplasm] + GMP [Golgi] → GDP-alpha-D-mannose [Golgi] + GMP [cytoplasm]. GDP-mannose antiport, encoded by G8BTX2_TETPH.
- GDP-alpha-D-mannose + inositol-P-ceramide A (C24) → GDP + mannosylinositol phosphorylceramide A (C24) in the Golgi. MIPC synthase (EC 2.-.-.-, 2.4.-.-), encoded by (G8BNL5_TETPH and G8BXT0_TETPH) or (G8BNL5_TETPH and G8C025_TETPH).
- mannosylinositol phosphorylceramide A (C24) [Golgi] + 1-phosphatidyl-1D-myo-inositol (1-16:0, 2-16:1) [Golgi membrane] → inositol phosphomannosylinositol phosphoceramide A (C24) [Golgi] + diglyceride (1-16:0, 2-16:1) [Golgi membrane]. inositolphosphotransferase (PI (1-16:0, 2-16:1) MIPC-A (C24)) (EC 2.-.-.-), encoded by G8BN19_TETPH.
- inositol phosphomannosylinositol phosphoceramide A (C24) [Golgi] → 1.29853 inositol phosphomannosylinositol phosphoceramide backbone [Golgi] + 0.284483 C18:0 chain [cytoplasm] + 0.368644 C24:0 chain [cytoplasm]. inositol phosphomannosylinositol phosphoceramide A (C24) [Golgi] SLIME rxn, no gene assigned. NOTES: pseudo-reaction part of the SLIMEr formalism (PR #112); units in mg/gDWh
- inositol phosphomannosylinositol phosphoceramide backbone [Golgi] → inositol phosphomannosylinositol phosphoceramide backbone [cytoplasm]. inositol phosphomannosylinositol phosphoceramide transport, no gene assigned. NOTES: pseudo-reaction part of the SLIMEr formalism (PR #112); units in mg/gDWh
- 0.00808584 C16:0 chain + 0.0237302 C16:1 chain + 0.00226632 C18:0 chain + 0.00870664 C18:1 chain → lipid chain in the cytoplasm. lipid chain pseudoreaction, no gene assigned. NOTES: pseudo-reaction part of the SLIMEr formalism (PR #112); units in mg/gDWh
- lipid backbone + lipid chain → lipid in the cytoplasm. lipid pseudoreaction - merge, no gene assigned. NOTES: pseudo-reaction part of the SLIMEr formalism (PR #112); units in mg/gDWh
- inositol phosphomannosylinositol phosphoceramide A (C24) [Golgi] → inositol phosphomannosylinositol phosphoceramide A (C24) [endoplasmic reticulum]. M(IP)2C transport, no gene assigned.
- inositol phosphomannosylinositol phosphoceramide A (C24) [endoplasmic reticulum] → inositol phosphomannosylinositol phosphoceramide A (C24) [Golgi]. M(IP)2C transport (reversible), no gene assigned.
- diglyceride (1-16:0, 2-16:1) [Golgi membrane] → diglyceride (1-16:0, 2-16:1) [endoplasmic reticulum membrane]. diglyceride (1-16:0, 2-16:1) transport, ER membrane-Golgi membrane (reversible), no gene assigned.
- diglyceride (1-16:0, 2-16:1) [endoplasmic reticulum membrane] → diglyceride (1-16:0, 2-16:1) [Golgi membrane]. diglyceride (1-16:0, 2-16:1) transport, ER membrane-Golgi membrane, no gene assigned.
- diglyceride (1-16:0, 2-16:1) [endoplasmic reticulum membrane] → 0.568922 diglyceride backbone [endoplasmic reticulum membrane] + 0.256429 C16:0 chain [cytoplasm] + 0.254413 C16:1 chain [cytoplasm]. diglyceride (1-16:0, 2-16:1) [endoplasmic reticulum membrane] SLIME rxn, no gene assigned. NOTES: pseudo-reaction part of the SLIMEr formalism (PR #112); units in mg/gDWh
- diglyceride backbone [endoplasmic reticulum membrane] → diglyceride backbone [cytoplasm]. diglyceride transport, no gene assigned. NOTES: pseudo-reaction part of the SLIMEr formalism (PR #112); units in mg/gDWh
- diglyceride (1-16:0, 2-16:1) [endoplasmic reticulum membrane] → diglyceride (1-16:0, 2-16:1) [cytoplasm]. diglyceride (1-16:0, 2-16:1) transport, cytoplasm-ER membrane (reversible), no gene assigned.
- diglyceride (1-16:0, 2-16:1) [cytoplasm] → diglyceride (1-16:0, 2-16:1) [endoplasmic reticulum membrane]. diglyceride (1-16:0, 2-16:1) transport, cytoplasm-ER membrane, no gene assigned.
- diglyceride (1-16:0, 2-16:1) [cytoplasm] → diglyceride (1-16:0, 2-16:1) [lipid particle]. diglyceride (1-16:0, 2-16:1) transport, cytoplasm-lipid particle, no gene assigned.
- diglyceride (1-16:0, 2-16:1) [lipid particle] → diglyceride (1-16:0, 2-16:1) [cytoplasm]. diglyceride (1-16:0, 2-16:1) transport, cytoplasm-lipid particle (reversible), no gene assigned.
- diglyceride (1-16:0, 2-16:1) [cytoplasm] → diglyceride (1-16:0, 2-16:1) [nucleus]. diglyceride (1-16:0, 2-16:1) transport, nucleus-cytoplasm (reversible), no gene assigned.
- diglyceride (1-16:0, 2-16:1) [nucleus] → diglyceride (1-16:0, 2-16:1) [cytoplasm]. diglyceride (1-16:0, 2-16:1) transport, nucleus-cytoplasm, no gene assigned.
- diglyceride (1-16:0, 2-16:1) [cytoplasm] → diglyceride (1-16:0, 2-16:1) [mitochondrial membrane]. diglyceride (1-16:0, 2-16:1) transport, mitochondrial membrane-cytoplasm (reversible), no gene assigned.
- diglyceride (1-16:0, 2-16:1) [mitochondrial membrane] → diglyceride (1-16:0, 2-16:1) [cytoplasm]. diglyceride (1-16:0, 2-16:1) transport, mitochondrial membrane-cytoplasm, no gene assigned.
- mannosylinositol phosphorylceramide A (C24) [Golgi] + 1-phosphatidyl-1D-myo-inositol (1-16:1, 2-16:1) [Golgi membrane] → inositol phosphomannosylinositol phosphoceramide A (C24) [Golgi] + diglyceride (1-16:1, 2-16:1) [Golgi membrane]. inositolphosphotransferase (PI (1-16:1, 2-16:1) MIPC-A (C24)) (EC 2.-.-.-), encoded by G8BN19_TETPH.
- diglyceride (1-16:1, 2-16:1) [Golgi membrane] → diglyceride (1-16:1, 2-16:1) [endoplasmic reticulum membrane]. diglyceride (1-16:1, 2-16:1) transport, ER membrane-Golgi membrane (reversible), no gene assigned.
- diglyceride (1-16:1, 2-16:1) [endoplasmic reticulum membrane] → diglyceride (1-16:1, 2-16:1) [Golgi membrane]. diglyceride (1-16:1, 2-16:1) transport, ER membrane-Golgi membrane, no gene assigned.
- diglyceride (1-16:1, 2-16:1) [endoplasmic reticulum membrane] → 0.56489 diglyceride backbone [endoplasmic reticulum membrane] + 0.508826 C16:1 chain [cytoplasm]. diglyceride (1-16:1, 2-16:1) [endoplasmic reticulum membrane] SLIME rxn, no gene assigned. NOTES: pseudo-reaction part of the SLIMEr formalism (PR #112); units in mg/gDWh
- diglyceride (1-16:1, 2-16:1) [endoplasmic reticulum membrane] → diglyceride (1-16:1, 2-16:1) [cytoplasm]. diglyceride (1-16:1, 2-16:1) transport, cytoplasm-ER membrane (reversible), no gene assigned.
- diglyceride (1-16:1, 2-16:1) [cytoplasm] → diglyceride (1-16:1, 2-16:1) [endoplasmic reticulum membrane]. diglyceride (1-16:1, 2-16:1) transport, cytoplasm-ER membrane, no gene assigned.
- diglyceride (1-16:1, 2-16:1) [cytoplasm] → diglyceride (1-16:1, 2-16:1) [lipid particle]. diglyceride (1-16:1, 2-16:1) transport, cytoplasm-lipid particle, no gene assigned.
- diglyceride (1-16:1, 2-16:1) [lipid particle] → diglyceride (1-16:1, 2-16:1) [cytoplasm]. diglyceride (1-16:1, 2-16:1) transport, cytoplasm-lipid particle (reversible), no gene assigned.
- diglyceride (1-16:1, 2-16:1) [cytoplasm] → diglyceride (1-16:1, 2-16:1) [nucleus]. diglyceride (1-16:1, 2-16:1) transport, nucleus-cytoplasm (reversible), no gene assigned.
- diglyceride (1-16:1, 2-16:1) [nucleus] → diglyceride (1-16:1, 2-16:1) [cytoplasm]. diglyceride (1-16:1, 2-16:1) transport, nucleus-cytoplasm, no gene assigned.
- diglyceride (1-16:1, 2-16:1) [cytoplasm] → diglyceride (1-16:1, 2-16:1) [mitochondrial membrane]. diglyceride (1-16:1, 2-16:1) transport, mitochondrial membrane-cytoplasm (reversible), no gene assigned.
- diglyceride (1-16:1, 2-16:1) [mitochondrial membrane] → diglyceride (1-16:1, 2-16:1) [cytoplasm]. diglyceride (1-16:1, 2-16:1) transport, mitochondrial membrane-cytoplasm, no gene assigned.
- mannosylinositol phosphorylceramide A (C24) [Golgi] + 1-phosphatidyl-1D-myo-inositol (1-18:0, 2-16:1) [Golgi membrane] → inositol phosphomannosylinositol phosphoceramide A (C24) [Golgi] + diglyceride (1-18:0, 2-16:1) [Golgi membrane]. inositolphosphotransferase (PI (1-18:0, 2-16:1) MIPC-A (C24)) (EC 2.-.-.-), encoded by G8BN19_TETPH.
- diglyceride (1-18:0, 2-16:1) [Golgi membrane] → diglyceride (1-18:0, 2-16:1) [endoplasmic reticulum membrane]. diglyceride (1-18:0, 2-16:1) transport, ER membrane-Golgi membrane (reversible), no gene assigned.
- diglyceride (1-18:0, 2-16:1) [endoplasmic reticulum membrane] → diglyceride (1-18:0, 2-16:1) [Golgi membrane]. diglyceride (1-18:0, 2-16:1) transport, ER membrane-Golgi membrane, no gene assigned.
- diglyceride (1-18:0, 2-16:1) [endoplasmic reticulum membrane] → 0.59496 diglyceride backbone [endoplasmic reticulum membrane] + 0.254413 C16:1 chain [cytoplasm] + 0.284483 C18:0 chain [cytoplasm]. diglyceride (1-18:0, 2-16:1) [endoplasmic reticulum membrane] SLIME rxn, no gene assigned. NOTES: pseudo-reaction part of the SLIMEr formalism (PR #112); units in mg/gDWh
- diglyceride (1-18:0, 2-16:1) [endoplasmic reticulum membrane] → diglyceride (1-18:0, 2-16:1) [cytoplasm]. diglyceride (1-18:0, 2-16:1) transport, cytoplasm-ER membrane (reversible), no gene assigned.
- diglyceride (1-18:0, 2-16:1) [cytoplasm] → diglyceride (1-18:0, 2-16:1) [endoplasmic reticulum membrane]. diglyceride (1-18:0, 2-16:1) transport, cytoplasm-ER membrane, no gene assigned.
- diglyceride (1-18:0, 2-16:1) [cytoplasm] → diglyceride (1-18:0, 2-16:1) [lipid particle]. diglyceride (1-18:0, 2-16:1) transport, cytoplasm-lipid particle, no gene assigned.
- diglyceride (1-18:0, 2-16:1) [lipid particle] → diglyceride (1-18:0, 2-16:1) [cytoplasm]. diglyceride (1-18:0, 2-16:1) transport, cytoplasm-lipid particle (reversible), no gene assigned.
- diglyceride (1-18:0, 2-16:1) [cytoplasm] → diglyceride (1-18:0, 2-16:1) [nucleus]. diglyceride (1-18:0, 2-16:1) transport, nucleus-cytoplasm (reversible), no gene assigned.
- diglyceride (1-18:0, 2-16:1) [nucleus] → diglyceride (1-18:0, 2-16:1) [cytoplasm]. diglyceride (1-18:0, 2-16:1) transport, nucleus-cytoplasm, no gene assigned.
- diglyceride (1-18:0, 2-16:1) [cytoplasm] → diglyceride (1-18:0, 2-16:1) [mitochondrial membrane]. diglyceride (1-18:0, 2-16:1) transport, mitochondrial membrane-cytoplasm (reversible), no gene assigned.
- diglyceride (1-18:0, 2-16:1) [mitochondrial membrane] → diglyceride (1-18:0, 2-16:1) [cytoplasm]. diglyceride (1-18:0, 2-16:1) transport, mitochondrial membrane-cytoplasm, no gene assigned.
- mannosylinositol phosphorylceramide A (C24) [Golgi] + 1-phosphatidyl-1D-myo-inositol (1-18:1, 2-16:1) [Golgi membrane] → inositol phosphomannosylinositol phosphoceramide A (C24) [Golgi] + diglyceride (1-18:1, 2-16:1) [Golgi membrane]. inositolphosphotransferase (PI (1-18:1, 2-16:1) MIPC-A (C24)) (EC 2.-.-.-), encoded by G8BN19_TETPH.
- diglyceride (1-18:1, 2-16:1) [Golgi membrane] → diglyceride (1-18:1, 2-16:1) [endoplasmic reticulum membrane]. diglyceride (1-18:1, 2-16:1) transport, ER membrane-Golgi membrane (reversible), no gene assigned.
- diglyceride (1-18:1, 2-16:1) [endoplasmic reticulum membrane] → diglyceride (1-18:1, 2-16:1) [Golgi membrane]. diglyceride (1-18:1, 2-16:1) transport, ER membrane-Golgi membrane, no gene assigned.
- diglyceride (1-18:1, 2-16:1) [endoplasmic reticulum membrane] → 0.592944 diglyceride backbone [endoplasmic reticulum membrane] + 0.254413 C16:1 chain [cytoplasm] + 0.282467 C18:1 chain [cytoplasm]. diglyceride (1-18:1, 2-16:1) [endoplasmic reticulum membrane] SLIME rxn, no gene assigned. NOTES: pseudo-reaction part of the SLIMEr formalism (PR #112); units in mg/gDWh
- diglyceride (1-18:1, 2-16:1) [endoplasmic reticulum membrane] → diglyceride (1-18:1, 2-16:1) [cytoplasm]. diglyceride (1-18:1, 2-16:1) transport, cytoplasm-ER membrane (reversible), no gene assigned.
- diglyceride (1-18:1, 2-16:1) [cytoplasm] → diglyceride (1-18:1, 2-16:1) [endoplasmic reticulum membrane]. diglyceride (1-18:1, 2-16:1) transport, cytoplasm-ER membrane, no gene assigned.
- diglyceride (1-18:1, 2-16:1) [cytoplasm] → diglyceride (1-18:1, 2-16:1) [lipid particle]. diglyceride (1-18:1, 2-16:1) transport, cytoplasm-lipid particle, no gene assigned.
- diglyceride (1-18:1, 2-16:1) [lipid particle] → diglyceride (1-18:1, 2-16:1) [cytoplasm]. diglyceride (1-18:1, 2-16:1) transport, cytoplasm-lipid particle (reversible), no gene assigned.
- diglyceride (1-18:1, 2-16:1) [cytoplasm] → diglyceride (1-18:1, 2-16:1) [nucleus]. diglyceride (1-18:1, 2-16:1) transport, nucleus-cytoplasm (reversible), no gene assigned.
- diglyceride (1-18:1, 2-16:1) [nucleus] → diglyceride (1-18:1, 2-16:1) [cytoplasm]. diglyceride (1-18:1, 2-16:1) transport, nucleus-cytoplasm, no gene assigned.
- diglyceride (1-18:1, 2-16:1) [cytoplasm] → diglyceride (1-18:1, 2-16:1) [mitochondrial membrane]. diglyceride (1-18:1, 2-16:1) transport, mitochondrial membrane-cytoplasm (reversible), no gene assigned.
- diglyceride (1-18:1, 2-16:1) [mitochondrial membrane] → diglyceride (1-18:1, 2-16:1) [cytoplasm]. diglyceride (1-18:1, 2-16:1) transport, mitochondrial membrane-cytoplasm, no gene assigned.
- mannosylinositol phosphorylceramide A (C24) [Golgi] + 1-phosphatidyl-1D-myo-inositol (1-16:0, 2-18:1) [Golgi membrane] → inositol phosphomannosylinositol phosphoceramide A (C24) [Golgi] + diglyceride (1-16:0, 2-18:1) [Golgi membrane]. inositolphosphotransferase (PI (1-16:0, 2-18:1) MIPC-A (C24)) (EC 2.-.-.-), encoded by G8BN19_TETPH.
- diglyceride (1-16:0, 2-18:1) [Golgi membrane] → diglyceride (1-16:0, 2-18:1) [endoplasmic reticulum membrane]. diglyceride (1-16:0, 2-18:1) transport, ER membrane-Golgi membrane (reversible), no gene assigned.
- diglyceride (1-16:0, 2-18:1) [endoplasmic reticulum membrane] → diglyceride (1-16:0, 2-18:1) [Golgi membrane]. diglyceride (1-16:0, 2-18:1) transport, ER membrane-Golgi membrane, no gene assigned.
- diglyceride (1-16:0, 2-18:1) [endoplasmic reticulum membrane] → 0.59496 diglyceride backbone [endoplasmic reticulum membrane] + 0.256429 C16:0 chain [cytoplasm] + 0.282467 C18:1 chain [cytoplasm]. diglyceride (1-16:0, 2-18:1) [endoplasmic reticulum membrane] SLIME rxn, no gene assigned. NOTES: pseudo-reaction part of the SLIMEr formalism (PR #112); units in mg/gDWh
- diglyceride (1-16:0, 2-18:1) [endoplasmic reticulum membrane] → diglyceride (1-16:0, 2-18:1) [cytoplasm]. diglyceride (1-16:0, 2-18:1) transport, cytoplasm-ER membrane (reversible), no gene assigned.
- diglyceride (1-16:0, 2-18:1) [cytoplasm] → diglyceride (1-16:0, 2-18:1) [endoplasmic reticulum membrane]. diglyceride (1-16:0, 2-18:1) transport, cytoplasm-ER membrane, no gene assigned.
- diglyceride (1-16:0, 2-18:1) [cytoplasm] → diglyceride (1-16:0, 2-18:1) [lipid particle]. diglyceride (1-16:0, 2-18:1) transport, cytoplasm-lipid particle, no gene assigned.
- diglyceride (1-16:0, 2-18:1) [lipid particle] → diglyceride (1-16:0, 2-18:1) [cytoplasm]. diglyceride (1-16:0, 2-18:1) transport, cytoplasm-lipid particle (reversible), no gene assigned.
- diglyceride (1-16:0, 2-18:1) [cytoplasm] → diglyceride (1-16:0, 2-18:1) [nucleus]. diglyceride (1-16:0, 2-18:1) transport, nucleus-cytoplasm (reversible), no gene assigned.
- diglyceride (1-16:0, 2-18:1) [nucleus] → diglyceride (1-16:0, 2-18:1) [cytoplasm]. diglyceride (1-16:0, 2-18:1) transport, nucleus-cytoplasm, no gene assigned.
- diglyceride (1-16:0, 2-18:1) [cytoplasm] → diglyceride (1-16:0, 2-18:1) [mitochondrial membrane]. diglyceride (1-16:0, 2-18:1) transport, mitochondrial membrane-cytoplasm (reversible), no gene assigned.
- diglyceride (1-16:0, 2-18:1) [mitochondrial membrane] → diglyceride (1-16:0, 2-18:1) [cytoplasm]. diglyceride (1-16:0, 2-18:1) transport, mitochondrial membrane-cytoplasm, no gene assigned.
- mannosylinositol phosphorylceramide A (C24) [Golgi] + 1-phosphatidyl-1D-myo-inositol (1-16:1, 2-18:1) [Golgi membrane] → inositol phosphomannosylinositol phosphoceramide A (C24) [Golgi] + diglyceride (1-16:1, 2-18:1) [Golgi membrane]. inositolphosphotransferase (PI (1-16:1, 2-18:1) MIPC-A (C24)) (EC 2.-.-.-), encoded by G8BN19_TETPH.
- diglyceride (1-16:1, 2-18:1) [Golgi membrane] → diglyceride (1-16:1, 2-18:1) [endoplasmic reticulum membrane]. diglyceride (1-16:1, 2-18:1) transport, ER membrane-Golgi membrane (reversible), no gene assigned.
- diglyceride (1-16:1, 2-18:1) [endoplasmic reticulum membrane] → diglyceride (1-16:1, 2-18:1) [Golgi membrane]. diglyceride (1-16:1, 2-18:1) transport, ER membrane-Golgi membrane, no gene assigned.
- diglyceride (1-16:1, 2-18:1) [endoplasmic reticulum membrane] → 0.592944 diglyceride backbone [endoplasmic reticulum membrane] + 0.254413 C16:1 chain [cytoplasm] + 0.282467 C18:1 chain [cytoplasm]. diglyceride (1-16:1, 2-18:1) [endoplasmic reticulum membrane] SLIME rxn, no gene assigned. NOTES: pseudo-reaction part of the SLIMEr formalism (PR #112); units in mg/gDWh
- diglyceride (1-16:1, 2-18:1) [endoplasmic reticulum membrane] → diglyceride (1-16:1, 2-18:1) [cytoplasm]. diglyceride (1-16:1, 2-18:1) transport, cytoplasm-ER membrane (reversible), no gene assigned.
- diglyceride (1-16:1, 2-18:1) [cytoplasm] → diglyceride (1-16:1, 2-18:1) [endoplasmic reticulum membrane]. diglyceride (1-16:1, 2-18:1) transport, cytoplasm-ER membrane, no gene assigned.
- diglyceride (1-16:1, 2-18:1) [cytoplasm] → diglyceride (1-16:1, 2-18:1) [lipid particle]. diglyceride (1-16:1, 2-18:1) transport, cytoplasm-lipid particle, no gene assigned.
- diglyceride (1-16:1, 2-18:1) [lipid particle] → diglyceride (1-16:1, 2-18:1) [cytoplasm]. diglyceride (1-16:1, 2-18:1) transport, cytoplasm-lipid particle (reversible), no gene assigned.
- diglyceride (1-16:1, 2-18:1) [cytoplasm] → diglyceride (1-16:1, 2-18:1) [nucleus]. diglyceride (1-16:1, 2-18:1) transport, nucleus-cytoplasm (reversible), no gene assigned.
- diglyceride (1-16:1, 2-18:1) [nucleus] → diglyceride (1-16:1, 2-18:1) [cytoplasm]. diglyceride (1-16:1, 2-18:1) transport, nucleus-cytoplasm, no gene assigned.
- diglyceride (1-16:1, 2-18:1) [cytoplasm] → diglyceride (1-16:1, 2-18:1) [mitochondrial membrane]. diglyceride (1-16:1, 2-18:1) transport, mitochondrial membrane-cytoplasm (reversible), no gene assigned.